Flagellar assembly - Caldalkalibacillus thermarum
KEGG pathway cthu02040
Organism: Caldalkalibacillus thermarum (Prokaryotes > Bacteria > Bacilli > Caldalkalibacillus)
Derived from the reference map by orthology, which does not show that the pathway is active here.
Only part of this genome's gene assignments is listed here.
Class: Cellular Processes > Cell motility

[Genes]
flgB (HUR95_11880): flagellar basal-body rod protein FlgB [K02387]
flgC (HUR95_11875): flagellar basal-body rod protein FlgC [K02388]
flgD (HUR95_11830): flagellar basal-body rod modification protein FlgD [K02389]
flgK (HUR95_00550): flagellar hook-associated protein 1 [K02396]
flgL (HUR95_00545): flagellar hook-associated protein 3 FlgL [K02397]
flgM (HUR95_00560): negative regulator of flagellin synthesis FlgM [K02398]
flhA (HUR95_11775): flagellar biosynthesis protein FlhA [K02400]
flhB (HUR95_11780): flagellar biosynthesis protein FlhB [K02401]
fliE (HUR95_11870): flagellar hook-basal body complex protein FliE [K02408]
fliF (HUR95_11865): flagellar M-ring protein FliF [K02409]
fliG (HUR95_11860): flagellar motor switch protein FliG [K02410]
fliI (HUR95_11850): flagellar protein export ATPase FliI [K02412; EC 7.4.2.8]
fliJ (HUR95_11845): flagellar protein FliJ [K02413]
fliM (HUR95_11815): flagellar motor switch protein FliM [K02416]
fliY (HUR95_11810): flagellar motor switch protein FliN [K02417]
fliP (HUR95_11795): flagellar biosynthesis protein FliP [K02419]
fliQ (HUR95_11790): flagellar biosynthesis protein FliQ [K02420]
fliR (HUR95_11785): flagellar biosynthesis protein FliR [K02421]
fliS (HUR95_00405): flagellar secretion chaperone FliS [K02422]
rpoD (HUR95_14050): RNA polymerase primary sigma factor [K03086]
rpoN (HUR95_17085): RNA polymerase sigma-54 factor [K03092]
